One subsystem of EMBL GEMs Alicyclobacillus contaminans DSM 17975, a genome-scale metabolic model of Alicyclobacillus contaminans DSM 17975: 24 reactions and 21 genes.
The model file names no subsystems; reactions are grouped by the subsystem or pathway that their identifiers have in BiGG, VMH, KEGG or MetaCyc, so a group may be only a fragment of its pathway.

1. Tetrahydrodipicolinate acetyltransferase, EC 2.3.1.-, 2.3.1.89
   Acetyl-CoA + H2O + 2,3,4,5-Tetrahydrodipicolinate -> CoA + N Acetyl L 2 amino 6 oxopimelate  (cytosol)
   Genes: WP_026974288.1

2. Acetyl L L diaminopimelate aminotransferase
   L-Glutamate + N Acetyl L 2 amino 6 oxopimelate -> 2-Oxoglutarate + N6 Acetyl LL 2 6 diaminopimelate  (cytosol)
   Genes: WP_026974286.1

3. N6 acetyl LL 2 6 diaminoheptanedioate amidohydrolase
   H2O + N6 Acetyl LL 2 6 diaminopimelate <-> LL-2,6-Diaminoheptanedioate + Acetate  (cytosol)
   Genes: WP_026974287.1

4. Ornithine transaminase, EC 2.6.1.13
   2-Oxoglutarate + L Ornithine -> L-Glutamate + L-Glutamate 5-semialdehyde  (cytosol)
   Genes: WP_026975598.1

5. Histidinol phosphate transaminase, EC 2.6.1.9
   L-Glutamate + 3-(Imidazol-4-yl)-2-oxopropyl phosphate -> 2-Oxoglutarate + H+ + L-Histidinol phosphate  (cytosol)
   Genes: WP_051321872.1 or WP_084171757.1

6. Arginase, EC 3.5.3.1
   L-Arginine + H2O -> Urea + L Ornithine  (cytosol)
   Genes: WP_026975600.1

7. Ornithine carbamoyltransferase, EC 2.1.3.3
   Carbamoyl phosphate + L Ornithine <-> L-Citrulline + H+ + Phosphate  (cytosol)
   Genes: WP_084171280.1

8. Dihydroxy acid dehydratase  2 3 dihydroxy 3 methylpentanoate
   (R)-2,3-Dihydroxy-3-methylpentanoate -> H2O + R 2 Oxo 3 methylpentanoate  (cytosol)
   Genes: WP_026974743.1

9. Isoleucine dehydrogenase, EC 1.4.1.20, 1.4.1.9
   H2O + L-Isoleucine + NAD+ <-> H+ + NADH + Ammonium + R 2 Oxo 3 methylpentanoate  (cytosol)
   Genes: WP_026974856.1

10. 2 3 diketo 5 methylthiopentyl 1 phosphate enolase, EC 3.1.3.77, 5.3.2.5
   2,3-diketo-5-methylthio-1-phosphopentane <-> H+ + 2 hydroxy 3 keto 5 methylthiopentenyl 1 phosphate  (cytosol)
   Genes: WP_026974389.1

11. 2 hydroxy 3 keto 5 methylthiopentenyl 1 phosphate phophatase
   H2O + 2 hydroxy 3 keto 5 methylthiopentenyl 1 phosphate -> H+ + Phosphate + 1 2 dihydroxy 3 keto 5 methylthiopentene  (cytosol)
   Genes: WP_035485935.1

12. 3 hydroxyisobutyrate dehydrogenase
   NAD+ + 3-Hydroxy-2-methylpropanoate -> H+ + NADH + 2R 2 Methyl 3 oxopropanoate  (cytosol)

13. Imidazole glycerol 3 phosphate synthase, EC 2.4.2.-, 4.1.3.-, 4.3.2.
   L-Glutamine + 5-[(5-phospho-1-deoxyribulos-1-ylamino)methylideneamino]-1-(5-phosphoribosyl)imidazole-4-carboxamide -> 5-Amino-1-(5-Phospho-D-ribosyl)imidazole-4-carboxamide + D-erythro-1-(Imidazol-4-yl)glycerol 3-phosphate + L-Glutamate + 2 H+  (cytosol)
   Genes: WP_026974047.1

14. Imidazoleglycerol phosphate dehydratase, EC 4.2.1.19
   D-erythro-1-(Imidazol-4-yl)glycerol 3-phosphate + H+ -> H2O + 3-(Imidazol-4-yl)-2-oxopropyl phosphate  (cytosol)
   Genes: WP_035485525.1

15. Methylmalonate semialdehyde dehydrogenase  acylating
   CoA + NAD+ + S Methylmalonate semialdehyde -> CO2 + NADH + Propanoyl-CoA  (cytosol)
   Genes: WP_026975594.1

16. Phosphoribosyl AMP cyclohydrolase, EC 3.5.4.19
   H+ + H2O + 1-(5-Phosphoribosyl)-AMP -> 1-(5-Phosphoribosyl)-5-[(5-phosphoribosylamino)methylideneamino]imidazole-4-carboxamide  (cytosol)
   Genes: WP_051321873.1

17. Sulfinoalanine decarboxylase, EC 4.1.1.15, 4.1.1.29
   L-Cysteate -> CO2 + Taurine  (cytosol)

18. O succinylhomoserine lyase  methanethiol, EC 4.2.99.9
   O-Succinyl-L-homoserine + Methanethiol -> H+ + L-Methionine + Succinate  (cytosol)
   Genes: WP_026975271.1

19. L methionine R oxide  H2O2
   Hydrogen peroxide + L-Methionine -> H2O + L methionine R oxide  (cytosol)
   Genes: WP_026975429.1

20. L methionine R oxide reductase  trdrd
   Reduced thioredoxin + L methionine R oxide -> H2O + L-Methionine + Oxidized thioredoxin  (cytosol)
   Genes: WP_026975429.1

21. L methionine S oxide reductase  H2O2
   Hydrogen peroxide + L-Methionine -> H2O + L Methionine S oxide  (cytosol)
   Genes: WP_051322216.1

22. L methionine S oxide reductase  trdrd, EC 1.8.4.13, 1.8.4.14
   Reduced thioredoxin + L Methionine S oxide -> H2O + L-Methionine + Oxidized thioredoxin  (cytosol)
   Genes: WP_051322216.1

23. Tryptophanase  L cysteine, EC 4.4.1.1, 4.4.1.28, 4.4.1.8
   L-Cysteine + H2O -> H+ + Hydrogen sulfide + Ammonium + Pyruvate  (cytosol)
   Genes: WP_026974179.1

24. 2 keto 4 methylthiobutyrate transamination
   L-Aspartate + 2-keto-4-methylthiobutyrate -> L-Methionine + Oxaloacetate  (cytosol)
   Genes: WP_026974003.1

Genes: WP_026974287.1, WP_026974288.1, WP_026974286.1, WP_026975600.1, WP_026974743.1, WP_026974389.1, WP_035485935.1, WP_051321872.1, WP_084171757.1, WP_026974047.1, WP_035485525.1, WP_026974856.1, WP_026975429.1, WP_051322216.1, WP_026975594.1, WP_084171280.1, WP_026975598.1, WP_051321873.1, WP_026975271.1, WP_026974179.1, WP_026974003.1

Subsystem: Amino acids and related molecules